AGORA2 Serratia odorifera DSM 4582: Transport, periplasmatic (part 2 of 2)
Organism: Serratia odorifera DSM 4582
432 reactions.

reaction | equation | compartment | EC | gene rule | PMID
Gly-Cys diffusion extracellular to periplasm | Gly-Cys [extracellular space] <-> Gly-Cys [periplasm] | several | - | - | -
Gly-Cys ABC transporter, periplasmatic | ATP [cytosol] + Gly-Cys [periplasm] + Water [cytosol] -> ADP [cytosol] + Gly-Cys [cytosol] + proton [cytosol] + hydrogenphosphate [cytosol] | several | - | - | -
Glycerol diffusion extracellular to periplasm | Glycerol [extracellular space] <-> Glycerol [periplasm] | several | - | - | -
Glycerol Transport via Channel, periplasmatic | Glycerol [cytosol] <-> Glycerol [periplasm] | several | - | - | -
Glycyl-L-glutamine diffusion extracellular to periplasm | Glycyl-L-glutamine [extracellular space] <-> Glycyl-L-glutamine [periplasm] | several | - | - | -
Glycyl-L-glutamine transport via ABC system, periplasmatic | ATP [cytosol] + Glycyl-L-glutamine [periplasm] + Water [cytosol] -> ADP [cytosol] + Glycyl-L-glutamine [cytosol] + proton [cytosol] + hydrogenphosphate [cytosol] | several | - | - | -
Glycyl-L-glutamate diffusion extracellular to periplasm | Glycyl-L-glutamate [extracellular space] <-> Glycyl-L-glutamate [periplasm] | several | - | - | -
Glycyl-L-glutamate transport via ABC system, periplasmatic | ATP [cytosol] + Glycyl-L-glutamate [periplasm] + Water [cytosol] -> ADP [cytosol] + Glycyl-L-glutamate [cytosol] + proton [cytosol] + hydrogenphosphate [cytosol] | several | - | - | -
Glycylleucine diffusion extracellular to periplasm | Glycylleucine [extracellular space] <-> Glycylleucine [periplasm] | several | - | - | -
Transport of Glycylleucine by the Apical Pept1 Amino Acid Transporters, periplasmatic | Glycylleucine [periplasm] + proton [periplasm] -> Glycylleucine [cytosol] + proton [cytosol] | several | - | - | -
Glycyl-L-methionine diffusion extracellular to periplasm | Glycyl-L-methionine [extracellular space] <-> Glycyl-L-methionine [periplasm] | several | - | - | -
Glycyl-L-methionine transport via ABC system, periplasmatic | ATP [cytosol] + Glycyl-L-methionine [periplasm] + Water [cytosol] -> ADP [cytosol] + Glycyl-L-methionine [cytosol] + proton [cytosol] + hydrogenphosphate [cytosol] | several | - | - | -
Glycylphenylalanine diffusion extracellular to periplasm | Glycylphenylalanine [extracellular space] <-> Glycylphenylalanine [periplasm] | several | - | - | -
Glycyl-L-phenylalanine transport via ABC system, periplasmatic | ATP [cytosol] + Glycylphenylalanine [periplasm] + Water [cytosol] -> ADP [cytosol] + Glycylphenylalanine [cytosol] + proton [cytosol] + hydrogenphosphate [cytosol] | several | - | - | -
Glycylproline diffusion extracellular to periplasm | Glycylproline [extracellular space] <-> Glycylproline [periplasm] | several | - | - | -
Glycyl-L-proline transport via ABC system, periplasmatic | ATP [cytosol] + Glycylproline [periplasm] + Water [cytosol] -> ADP [cytosol] + Glycylproline [cytosol] + proton [cytosol] + hydrogenphosphate [cytosol] | several | - | - | -
Glycyl-L-tyrosine diffusion extracellular to periplasm | Glycyl-L-tyrosine [extracellular space] <-> Glycyl-L-tyrosine [periplasm] | several | - | - | -
Glycyl-L-tyrosine transport via ABC system, periplasmatic | ATP [cytosol] + Glycyl-L-tyrosine [periplasm] + Water [cytosol] -> ADP [cytosol] + Glycyl-L-tyrosine [cytosol] + proton [cytosol] + hydrogenphosphate [cytosol] | several | - | - | -
Glycine diffusion extracellular to periplasm | Glycine [extracellular space] <-> Glycine [periplasm] | several | - | - | -
Glycine Reversible Transport via Proton Symport, periplasmatic | Glycine [periplasm] + proton [periplasm] <-> Glycine [cytosol] + proton [cytosol] | several | - | - | -
Guanosine diffusion extracellular to periplasm | Guanosine [extracellular space] <-> Guanosine [periplasm] | several | - | - | -
Guanosine Transport in via Proton Symport Reversible, periplasmatic | Guanosine [periplasm] + proton [periplasm] <-> Guanosine [cytosol] + proton [cytosol] | several | - | - | -
Water diffusion extracellular to periplasm | Water [extracellular space] <-> Water [periplasm] | several | - | - | -
H2O Transport via Diffusion, periplasmatic | Water [periplasm] <-> Water [cytosol] | several | - | - | -
Hexadecanoate (n-C16:0) diffusion extracellular to periplasm | Hexadecanoate (n-C16:0) [extracellular space] <-> Hexadecanoate (n-C16:0) [periplasm] | several | - | - | -
Hexadecanoate transport via proton symport, periplasmatic | proton [periplasm] + Hexadecanoate (n-C16:0) [periplasm] -> proton [cytosol] + Hexadecanoate (n-C16:0) [cytosol] | several | - | - | -
hexanesulfonate diffusion extracellular to periplasm | hexanesulfonate [extracellular space] <-> hexanesulfonate [periplasm] | several | - | - | -
hexanesulfonate transport via ABC system, periplasmatic | ATP [cytosol] + Water [cytosol] + hexanesulfonate [periplasm] -> ADP [cytosol] + proton [cytosol] + hexanesulfonate [cytosol] + hydrogenphosphate [cytosol] | several | - | - | -
Mercury (Hg+2) ABC transporter, periplasmatic | ATP [cytosol] + Water [cytosol] + Hg2+ [cytosol] -> ADP [cytosol] + proton [cytosol] + Hg2+ [periplasm] + hydrogenphosphate [cytosol] | several | - | - | -
Hg2+ diffusion extracellular to periplasm | Hg2+ [extracellular space] <-> Hg2+ [periplasm] | several | - | - | -
L-histidine diffusion extracellular to periplasm | L-histidine [extracellular space] <-> L-histidine [periplasm] | several | - | - | -
L-histidine transport via ABC system, periplasmatic | ATP [cytosol] + Water [cytosol] + L-histidine [periplasm] -> ADP [cytosol] + proton [cytosol] + L-histidine [cytosol] + hydrogenphosphate [cytosol] | several | 3.6.3.21 | - | -
Hypoxanthine diffusion extracellular to periplasm | Hypoxanthine [extracellular space] <-> Hypoxanthine [periplasm] | several | - | - | -
Hypoxanthine transport irreversible, periplasmatic | Hypoxanthine [periplasm] -> Hypoxanthine [cytosol] | several | - | - | -
proton diffusion extracellular to periplasm | proton [extracellular space] <-> proton [periplasm] | several | - | - | -
L-isoleucine diffusion extracellular to periplasm | L-isoleucine [extracellular space] <-> L-isoleucine [periplasm] | several | - | - | -
L-isoleucine transport via ABC system, periplasmatic | ATP [cytosol] + Water [cytosol] + L-isoleucine [periplasm] -> ADP [cytosol] + proton [cytosol] + L-isoleucine [cytosol] + hydrogenphosphate [cytosol] | several | - | - | -
L-isoleucine reversible transport via proton symport, periplasmatic | proton [periplasm] + L-isoleucine [periplasm] <-> proton [cytosol] + L-isoleucine [cytosol] | several | - | - | -
Indole diffusion extracellular to periplasm | Indole [extracellular space] <-> Indole [periplasm] | several | - | - | -
Indole transport via proton symport, reversible, periplasmatic | proton [periplasm] + Indole [periplasm] <-> proton [cytosol] + Indole [cytosol] | several | - | - | -
myo-inositol diffusion extracellular to periplasm | myo-inositol [extracellular space] <-> myo-inositol [periplasm] | several | - | - | -
Transport of Inositol via Proton Symport, periplasmatic | proton [periplasm] + myo-inositol [periplasm] <-> proton [cytosol] + myo-inositol [cytosol] | several | - | - | -
Inosine diffusion extracellular to periplasm | Inosine [extracellular space] <-> Inosine [periplasm] | several | - | - | -
Inosine Transport in via Proton Symport, Reversible, periplasmatic | proton [periplasm] + Inosine [periplasm] <-> proton [cytosol] + Inosine [cytosol] | several | - | - | -
Isethionic acid diffusion extracellular to periplasm | Isethionic acid [extracellular space] <-> Isethionic acid [periplasm] | several | - | - | -
isethionate transport via ABC system, periplasmatic | ATP [cytosol] + Water [cytosol] + Isethionic acid [periplasm] -> ADP [cytosol] + proton [cytosol] + Isethionic acid [cytosol] + hydrogenphosphate [cytosol] | several | - | - | -
Lactulose diffusion extracellular to periplasm | Lactulose [extracellular space] <-> Lactulose [periplasm] | several | - | - | -
Lactulose transport via proton symport, periplasmatic | proton [periplasm] + Lactulose [periplasm] <-> proton [cytosol] + Lactulose [cytosol] | several | - | - | -
D-lactate diffusion extracellular to periplasm | D-lactate [extracellular space] <-> D-lactate [periplasm] | several | - | - | -
D-Lactate Transport via Proton Symport, periplasmatic | proton [periplasm] + D-lactate [periplasm] <-> proton [cytosol] + D-lactate [cytosol] | several | - | - | -
L-lactate diffusion extracellular to periplasm | L-lactate [extracellular space] <-> L-lactate [periplasm] | several | - | - | -
L-Lactate Reversible Transport via Proton Symport, periplasmatic | proton [periplasm] + L-lactate [periplasm] <-> proton [cytosol] + L-lactate [cytosol] | several | - | - | -
Lactose diffusion extracellular to periplasm | Lactose [extracellular space] <-> Lactose [periplasm] | several | - | - | -
lactose transport via ABC system (import), periplasmatic | ATP [cytosol] + Water [cytosol] + Lactose [periplasm] -> ADP [cytosol] + proton [cytosol] + Lactose [cytosol] + hydrogenphosphate [cytosol] | several | - | - | -
Lactose transport via proton symport, periplasmatic | proton [periplasm] + Lactose [periplasm] <-> proton [cytosol] + Lactose [cytosol] | several | - | - | -
L-cysteate(1-) diffusion extracellular to periplasm | L-cysteate(1-) [extracellular space] <-> L-cysteate(1-) [periplasm] | several | - | - | -
L-cysteate transport via ABC system, periplasmatic | L-cysteate(1-) [periplasm] + ATP [cytosol] + Water [cytosol] -> L-cysteate(1-) [cytosol] + ADP [cytosol] + proton [cytosol] + hydrogenphosphate [cytosol] | several | - | - | -
L-leucine diffusion extracellular to periplasm | L-leucine [extracellular space] <-> L-leucine [periplasm] | several | - | - | -
L-leucine transport via ABC system, periplasmatic | ATP [cytosol] + Water [cytosol] + L-leucine [periplasm] -> ADP [cytosol] + proton [cytosol] + L-leucine [cytosol] + hydrogenphosphate [cytosol] | several | - | - | -
L-leucine reversible transport via proton symport, periplasmatic | proton [periplasm] + L-leucine [periplasm] <-> proton [cytosol] + L-leucine [cytosol] | several | - | - | -
L-Lyxose diffusion extracellular to periplasm | L-Lyxose [extracellular space] <-> L-Lyxose [periplasm] | several | - | - | -
L-lyxose transport via ABC system, periplasmatic | ATP [cytosol] + Water [cytosol] + L-Lyxose [periplasm] -> ADP [cytosol] + proton [cytosol] + L-Lyxose [cytosol] + hydrogenphosphate [cytosol] | several | - | - | -
Maltohexaose diffusion extracellular to periplasm | Maltohexaose [extracellular space] <-> Maltohexaose [periplasm] | several | - | - | -
maltohexaose transport via ABC system, periplasmatic | ATP [cytosol] + Water [cytosol] + Maltohexaose [periplasm] -> ADP [cytosol] + proton [cytosol] + Maltohexaose [cytosol] + hydrogenphosphate [cytosol] | several | - | - | -
maltotriose diffusion extracellular to periplasm | maltotriose [extracellular space] <-> maltotriose [periplasm] | several | - | - | -
Maltotriose transport via ABC system, periplasmatic | ATP [cytosol] + Water [cytosol] + maltotriose [periplasm] -> ADP [cytosol] + proton [cytosol] + maltotriose [cytosol] + hydrogenphosphate [cytosol] | several | 3.6.3 | - | -
Maltose diffusion extracellular to periplasm | Maltose [extracellular space] <-> Maltose [periplasm] | several | - | - | -
maltose transport via ABC system, periplasmatic | ATP [cytosol] + Water [cytosol] + Maltose [periplasm] -> ADP [cytosol] + proton [cytosol] + Maltose [cytosol] + hydrogenphosphate [cytosol] | several | 3.6.3.19 | - | -
maltose transport via PEP:Pyr PTS, periplasmatic | Maltose [periplasm] + Phosphoenolpyruvate [cytosol] -> Maltose 6-phosphate [cytosol] + Pyruvate [cytosol] | several | - | - | -
(S)-malate(2-) diffusion extracellular to periplasm | L-malate [extracellular space] <-> L-malate [periplasm] | several | - | - | -
na1[c]/malate symporter, periplasmatic | L-malate [periplasm] + Sodium [periplasm] <-> L-malate [cytosol] + Sodium [cytosol] | several | - | - | -
L-malate reversible transport via proton symport, periplasmatic | proton [periplasm] + L-malate [periplasm] <-> proton [cytosol] + L-malate [cytosol] | several | - | - | -
Malate transport via proton symport (2 H), periplasmatic | 2 proton [periplasm] + L-malate [periplasm] -> 2 proton [cytosol] + L-malate [cytosol] | several | - | - | -
mannotriose (beta-1,4) diffusion extracellular to periplasm | mannotriose (beta-1,4) [extracellular space] <-> mannotriose (beta-1,4) [periplasm] | several | - | - | -
mannotriose transport via ABC transporter, periplasmatic | ATP [cytosol] + Water [cytosol] + mannotriose (beta-1,4) [periplasm] -> ADP [cytosol] + proton [cytosol] + mannotriose (beta-1,4) [cytosol] + hydrogenphosphate [cytosol] | several | - | - | -
D-Mannose diffusion extracellular to periplasm | D-Mannose [extracellular space] <-> D-Mannose [periplasm] | several | - | - | -
mannose transport via ABC transporter, periplasmatic | ATP [cytosol] + Water [cytosol] + D-Mannose [periplasm] -> ADP [cytosol] + proton [cytosol] + D-Mannose [cytosol] + hydrogenphosphate [cytosol] | several | - | - | -
D-mannose transport via PEP:Pyr PTS, periplasmatic | D-Mannose [periplasm] + Phosphoenolpyruvate [cytosol] -> D-Mannose 6-phosphate [cytosol] + Pyruvate [cytosol] | several | - | - | -
Melibiose diffusion extracellular to periplasm | Melibiose [extracellular space] <-> Melibiose [periplasm] | several | - | - | -
melibiose transport via ABC system (import), periplasmatic | ATP [cytosol] + Water [cytosol] + Melibiose [periplasm] -> ADP [cytosol] + proton [cytosol] + Melibiose [cytosol] + hydrogenphosphate [cytosol] | several | - | - | -
Melibiose transport in via symport, reversible, periplasmatic | proton [periplasm] + Melibiose [periplasm] <-> proton [cytosol] + Melibiose [cytosol] | several | - | - | -
L-methionyl-L-alanine diffusion extracellular to periplasm | L-methionyl-L-alanine [extracellular space] <-> L-methionyl-L-alanine [periplasm] | several | - | - | -
L-methionyl-L-alanine transport via ABC system, periplasmatic | ATP [cytosol] + Water [cytosol] + L-methionyl-L-alanine [periplasm] -> ADP [cytosol] + proton [cytosol] + L-methionyl-L-alanine [cytosol] + hydrogenphosphate [cytosol] | several | - | - | -
L-methionine-R-sulfoxide diffusion extracellular to periplasm | L-methionine-R-sulfoxide [extracellular space] <-> L-methionine-R-sulfoxide [periplasm] | several | - | - | -
L-methionine R-oxide transport via ABC system, periplasmatic | ATP [cytosol] + Water [cytosol] + L-methionine-R-sulfoxide [periplasm] -> ADP [cytosol] + proton [cytosol] + L-methionine-R-sulfoxide [cytosol] + hydrogenphosphate [cytosol] | several | - | - | -
L-Methionine Sulfoxide diffusion extracellular to periplasm | L-Methionine Sulfoxide [extracellular space] <-> L-Methionine Sulfoxide [periplasm] | several | - | - | -
L-methionine S-oxide transport via ABC system, periplasmatic | ATP [cytosol] + Water [cytosol] + L-Methionine Sulfoxide [periplasm] -> ADP [cytosol] + proton [cytosol] + L-Methionine Sulfoxide [cytosol] + hydrogenphosphate [cytosol] | several | - | - | -
D-Methionine diffusion extracellular to periplasm | D-Methionine [extracellular space] <-> D-Methionine [periplasm] | several | - | - | -
D-methionine transport via ABC system, periplasmatic | ATP [cytosol] + Water [cytosol] + D-Methionine [periplasm] -> ADP [cytosol] + proton [cytosol] + D-Methionine [cytosol] + hydrogenphosphate [cytosol] | several | - | - | -
L-methionine diffusion extracellular to periplasm | L-methionine [extracellular space] <-> L-methionine [periplasm] | several | - | - | -
L-methionine transport via ABC system, periplasmatic | ATP [cytosol] + Water [cytosol] + L-methionine [periplasm] -> ADP [cytosol] + proton [cytosol] + L-methionine [cytosol] + hydrogenphosphate [cytosol] | several | - | - | -
magnesium diffusion extracellular to periplasm | magnesium [extracellular space] <-> magnesium [periplasm] | several | - | - | -
magnesium transport via ABC system, periplasmatic | ATP [cytosol] + Water [cytosol] + magnesium [periplasm] -> ADP [cytosol] + proton [cytosol] + magnesium [cytosol] + hydrogenphosphate [cytosol] | several | - | - | -
magnesium transport in/out via permease (no H+), periplasmatic | magnesium [cytosol] <-> magnesium [periplasm] | several | - | - | -
Mn2+ diffusion extracellular to periplasm | Mn2+ [extracellular space] <-> Mn2+ [periplasm] | several | - | - | -
manganese transport via ABC system, periplasmatic | ATP [cytosol] + Water [cytosol] + Mn2+ [periplasm] -> ADP [cytosol] + proton [cytosol] + Mn2+ [cytosol] + hydrogenphosphate [cytosol] | several | - | - | -
manganese transport in via proton symport, periplasmatic | proton [periplasm] + Mn2+ [periplasm] -> proton [cytosol] + Mn2+ [cytosol] | several | - | - | -
D-Mannitol diffusion extracellular to periplasm | D-Mannitol [extracellular space] <-> D-Mannitol [periplasm] | several | - | - | -
mannitol transport via PEP:Pyr PTS, periplasmatic | D-Mannitol [periplasm] + Phosphoenolpyruvate [cytosol] -> D-Mannitol 1-phosphate [cytosol] + Pyruvate [cytosol] | several | - | - | -
3-(n-Morpholino)Propanesulfonic Acid diffusion extracellular to periplasm | 3-(n-Morpholino)Propanesulfonic Acid [extracellular space] <-> 3-(n-Morpholino)Propanesulfonic Acid [periplasm] | several | - | - | -
MOPS transport via ABC system, periplasmatic | ATP [cytosol] + Water [cytosol] + 3-(n-Morpholino)Propanesulfonic Acid [periplasm] -> ADP [cytosol] + proton [cytosol] + 3-(n-Morpholino)Propanesulfonic Acid [cytosol] + hydrogenphosphate [cytosol] | several | - | - | -
Menaquinone 8 diffusion extracellular to periplasm | Menaquinone 8 [extracellular space] <-> Menaquinone 8 [periplasm] | several | - | - | -
methanesulfonate diffusion extracellular to periplasm | methanesulfonate [extracellular space] <-> methanesulfonate [periplasm] | several | - | - | -
methanesulfonate transport via ABC system (periplasm), periplasmatic | ATP [cytosol] + Water [cytosol] + methanesulfonate [periplasm] -> ADP [cytosol] + proton [cytosol] + methanesulfonate [cytosol] + hydrogenphosphate [cytosol] | several | - | - | -
Sodium diffusion extracellular to periplasm | Sodium [extracellular space] <-> Sodium [periplasm] | several | - | - | -
Nicotinate diffusion extracellular to periplasm | Nicotinate [extracellular space] <-> Nicotinate [periplasm] | several | - | - | -
sodium transport out via proton antiport, periplasmatic | proton [periplasm] + Sodium [cytosol] -> proton [cytosol] + Sodium [periplasm] | several | - | - | -
Nicotinamide diffusion extracellular to periplasm | Nicotinamide [extracellular space] <-> Nicotinamide [periplasm] | several | - | - | -
Nitrosochloramphenicol diffusion extracellular to periplasm | Nitrosochloramphenicol [extracellular space] <-> Nitrosochloramphenicol [periplasm] | several | - | - | -
Nitrosochloramphenicol transport, reversible, hypothetical reaction, periplasmatic | Nitrosochloramphenicol [periplasm] <-> Nitrosochloramphenicol [cytosol] | several | - | - | -
Transport of Ammonium ion, periplasmatic | Ammonium [periplasm] <-> Ammonium [cytosol] | several | - | - | -
Ammonium diffusion extracellular to periplasm | Ammonium [extracellular space] <-> Ammonium [periplasm] | several | - | - | -
NMN diffusion extracellular to periplasm | NMN [extracellular space] <-> NMN [periplasm] | several | - | - | -
NMN permease, periplasmatic | NMN [periplasm] -> NMN [cytosol] | several | - | - | -
Nitrite diffusion extracellular to periplasm | Nitrite [extracellular space] <-> Nitrite [periplasm] | several | - | - | -
nitrite transport in via proton symport, reversible, periplasmatic | proton [periplasm] + Nitrite [periplasm] <-> proton [cytosol] + Nitrite [cytosol] | several | - | - | -
Nitrate diffusion extracellular to periplasm | Nitrate [extracellular space] <-> Nitrate [periplasm] | several | - | - | -
nitrate transport via ABC system, periplasmatic | ATP [cytosol] + Water [cytosol] + Nitrate [periplasm] -> ADP [cytosol] + proton [cytosol] + Nitrate [cytosol] + hydrogenphosphate [cytosol] | several | 3.6.3.26 | - | -
nitrate transport in via proton symport, periplasmatic | proton [periplasm] + Nitrate [periplasm] -> proton [cytosol] + Nitrate [cytosol] | several | - | - | -
Nitrazepam, Benzalin, Neozepam diffusion extracellular to periplasm | Nitrazepam, Benzalin, Neozepam [extracellular space] <-> Nitrazepam, Benzalin, Neozepam [periplasm] | several | - | - | -
Nitrazepam transport, reversible, hypothetical reaction, periplasmatic | Nitrazepam, Benzalin, Neozepam [periplasm] <-> Nitrazepam, Benzalin, Neozepam [cytosol] | several | - | - | -
O2 transport in via diffusion, periplasmatic | O2 [periplasm] -> O2 [cytosol] | several | - | - | -
O2 diffusion extracellular to periplasm | O2 [extracellular space] <-> O2 [periplasm] | several | - | - | -
octadecanoate (n-C18:0) diffusion extracellular to periplasm | octadecanoate (n-C18:0) [extracellular space] <-> octadecanoate (n-C18:0) [periplasm] | several | - | - | -
Octadecanoate transport via proton symport, periplasmatic | proton [periplasm] + octadecanoate (n-C18:0) [periplasm] -> proton [cytosol] + octadecanoate (n-C18:0) [cytosol] | several | - | - | -
Oxalate secretion by diffusion, periplasmatic | oxalate(2-) [cytosol] -> oxalate(2-) [periplasm] | several | - | - | -
oxalate(2-) diffusion extracellular to periplasm | oxalate(2-) [extracellular space] <-> oxalate(2-) [periplasm] | several | - | - | -
Lead diffusion extracellular to periplasm | Lead [extracellular space] <-> Lead [periplasm] | several | - | - | -
Lead (Pb+2) ABC transporter, periplasmatic | ATP [cytosol] + Water [cytosol] + Lead [cytosol] -> ADP [cytosol] + proton [cytosol] + Lead [periplasm] + hydrogenphosphate [cytosol] | several | - | - | -
Protoheme diffusion extracellular to periplasm | Protoheme [extracellular space] <-> Protoheme [periplasm] | several | - | - | -
Heme transport via ABC system, periplasmatic | ATP [cytosol] + Water [cytosol] + Protoheme [periplasm] -> ADP [cytosol] + proton [cytosol] + Protoheme [cytosol] + hydrogenphosphate [cytosol] | several | - | - | -
L-phenylalanine diffusion extracellular to periplasm | L-phenylalanine [extracellular space] <-> L-phenylalanine [periplasm] | several | - | - | -
L-phenylalanine reversible transport via proton symport, periplasmatic | proton [periplasm] + L-phenylalanine [periplasm] <-> proton [cytosol] + L-phenylalanine [cytosol] | several | - | - | -
phosphate transport via ABC system, periplasmatic | ATP [cytosol] + Water [cytosol] + hydrogenphosphate [periplasm] -> ADP [cytosol] + proton [cytosol] + 2 hydrogenphosphate [cytosol] | several | - | - | -
PIt6b irreversible, periplasmatic | proton [periplasm] + hydrogenphosphate [periplasm] -> proton [cytosol] + hydrogenphosphate [cytosol] | several | - | - | -
PIt7ir, periplasmatic | 3 Sodium [periplasm] + hydrogenphosphate [periplasm] -> 3 Sodium [cytosol] + hydrogenphosphate [cytosol] | several | - | - | -
hydrogenphosphate diffusion extracellular to periplasm | hydrogenphosphate [extracellular space] <-> hydrogenphosphate [periplasm] | several | - | - | -
(R)-Pantothenate diffusion extracellular to periplasm | (R)-Pantothenate [extracellular space] <-> (R)-Pantothenate [periplasm] | several | - | - | -
Pantothenate sodium symporter, periplasmatic | Sodium [periplasm] + (R)-Pantothenate [periplasm] -> Sodium [cytosol] + (R)-Pantothenate [cytosol] | several | - | - | -
Diphosphate exporter, periplasmatic | Diphosphate [cytosol] -> Diphosphate [periplasm] | several | - | - | -
Diphosphate diffusion extracellular to periplasm | Diphosphate [extracellular space] <-> Diphosphate [periplasm] | several | - | - | -
Phenylpropanoate diffusion extracellular to periplasm | Phenylpropanoate [extracellular space] <-> Phenylpropanoate [periplasm] | several | - | - | -
3-phenylpropionate transport via proton symport, reversible, periplasmatic | proton [periplasm] + Phenylpropanoate [periplasm] <-> proton [cytosol] + Phenylpropanoate [cytosol] | several | - | - | -
L-proline diffusion extracellular to periplasm | L-proline [extracellular space] <-> L-proline [periplasm] | several | - | - | -
Transport of Proline via Pat4, periplasmatic | L-proline [periplasm] <-> L-proline [cytosol] | several | - | - | -
L-proline transport via ABC system, periplasmatic | ATP [cytosol] + Water [cytosol] + L-proline [periplasm] -> ADP [cytosol] + proton [cytosol] + hydrogenphosphate [cytosol] + L-proline [cytosol] | several | - | - | -
L proline transport in via proton symport, periplasmatic | proton [periplasm] + L-proline [periplasm] -> proton [cytosol] + L-proline [cytosol] | several | - | - | -
Na+/Proline-L Symporter, periplasmatic | Sodium [periplasm] + L-proline [periplasm] -> Sodium [cytosol] + L-proline [cytosol] | several | - | - | -
Putrescine diffusion extracellular to periplasm | Putrescine [extracellular space] <-> Putrescine [periplasm] | several | - | - | -
Putrescine-ABC transport, periplasmatic | ATP [cytosol] + Water [cytosol] + Putrescine [periplasm] -> ADP [cytosol] + proton [cytosol] + hydrogenphosphate [cytosol] + Putrescine [cytosol] | several | 3.6.3.31 | - | -
putrescine transport in via proton symport, periplasmatic | proton [periplasm] + Putrescine [periplasm] -> proton [cytosol] + Putrescine [cytosol] | several | - | - | -
Ubiquinone-8 diffusion extracellular to periplasm | Ubiquinone-8 [extracellular space] <-> Ubiquinone-8 [periplasm] | several | - | - | -
Raffinose diffusion extracellular to periplasm | Raffinose [extracellular space] <-> Raffinose [periplasm] | several | - | - | -
raffinose transport via ABC system (import), periplasmatic | ATP [cytosol] + Water [cytosol] + Raffinose [periplasm] -> ADP [cytosol] + proton [cytosol] + hydrogenphosphate [cytosol] + Raffinose [cytosol] | several | - | - | -
D-ribose diffusion extracellular to periplasm | D-ribose [extracellular space] <-> D-ribose [periplasm] | several | - | - | -
D-ribose transport via ABC system, periplasmatic | ATP [cytosol] + Water [cytosol] + D-ribose [periplasm] -> ADP [cytosol] + proton [cytosol] + hydrogenphosphate [cytosol] + D-ribose [cytosol] | several | 3.6.3.17 | - | -
D-ribose transport out via ABC system, periplasmatic | ATP [cytosol] + Water [cytosol] + D-ribose [cytosol] -> ADP [cytosol] + proton [cytosol] + hydrogenphosphate [cytosol] + D-ribose [periplasm] | several | - | - | -
L-Rhamnose diffusion extracellular to periplasm | L-Rhamnose [extracellular space] <-> L-Rhamnose [periplasm] | several | - | - | -
L-rhamnose transport via proton symport, periplasmatic | proton [periplasm] + L-Rhamnose [periplasm] <-> proton [cytosol] + L-Rhamnose [cytosol] | several | - | - | -
Salicin diffusion extracellular to periplasm | Salicin [extracellular space] <-> Salicin [periplasm] | several | - | - | -
salicin transport via PEP:Pyr PTS, periplasmatic | Phosphoenolpyruvate [cytosol] + Salicin [periplasm] -> Pyruvate [cytosol] + Salicin 6-phosphate [cytosol] | several | - | - | -
D-glucitol diffusion extracellular to periplasm | D-glucitol [extracellular space] <-> D-glucitol [periplasm] | several | - | - | -
D sorbitol transport via PEPPyr PTS, periplasmatic | Phosphoenolpyruvate [cytosol] + D-glucitol [periplasm] -> Pyruvate [cytosol] + D-Sorbitol 6-phosphate [cytosol] | several | - | - | -
D sorbitol transport in via proton symport, periplasmatic | proton [periplasm] + D-glucitol [periplasm] <-> proton [cytosol] + D-glucitol [cytosol] | several | - | - | -
D-serine diffusion extracellular to periplasm | D-serine [extracellular space] <-> D-serine [periplasm] | several | - | - | -
d_Serine transport via proton symport, periplasmatic | proton [periplasm] + D-serine [periplasm] <-> proton [cytosol] + D-serine [cytosol] | several | - | - | -
L-serine diffusion extracellular to periplasm | L-serine [extracellular space] <-> L-serine [periplasm] | several | - | - | -
L-serine reversible transport via proton symport, periplasmatic | proton [periplasm] + L-serine [periplasm] <-> proton [cytosol] + L-serine [cytosol] | several | - | - | -
Siroheme diffusion extracellular to periplasm | Siroheme [extracellular space] <-> Siroheme [periplasm] | several | - | - | -
Siroheme transport via ABC system, periplasmatic | ATP [cytosol] + Water [cytosol] + Siroheme [periplasm] -> ADP [cytosol] + proton [cytosol] + hydrogenphosphate [cytosol] + Siroheme [cytosol] | several | - | - | -
sulfate diffusion extracellular to periplasm | sulfate [extracellular space] <-> sulfate [periplasm] | several | - | - | -
sulfate transport in via proton symport, periplasmatic | proton [periplasm] + sulfate [periplasm] <-> proton [cytosol] + sulfate [cytosol] | several | - | - | -
sulfate transport via ABC system, periplasmatic | ATP [cytosol] + Water [cytosol] + sulfate [periplasm] -> ADP [cytosol] + proton [cytosol] + hydrogenphosphate [cytosol] + sulfate [cytosol] | several | 3.6.3.25 | - | -
Spermidine diffusion extracellular to periplasm | Spermidine [extracellular space] <-> Spermidine [periplasm] | several | - | - | -
spermidine transport via ABC system, periplasmatic | ATP [cytosol] + Water [cytosol] + Spermidine [periplasm] -> ADP [cytosol] + proton [cytosol] + hydrogenphosphate [cytosol] + Spermidine [cytosol] | several | 3.6.3.31 | - | -
Stachyose diffusion extracellular to periplasm | Stachyose [extracellular space] <-> Stachyose [periplasm] | several | - | - | -
stachyose transport via ABC system (import), periplasmatic | ATP [cytosol] + Water [cytosol] + Stachyose [periplasm] -> ADP [cytosol] + proton [cytosol] + hydrogenphosphate [cytosol] + Stachyose [cytosol] | several | - | - | -
Succinate diffusion extracellular to periplasm | Succinate [extracellular space] <-> Succinate [periplasm] | several | - | - | -
succinate transport via proton symport (2 H), periplasmatic | 2 proton [periplasm] + Succinate [periplasm] -> 2 proton [cytosol] + Succinate [cytosol] | several | - | - | -
Succinate transport via diffusion, periplasmatic | Succinate [cytosol] <-> Succinate [periplasm] | several | - | - | -
Succintate transport via proton symport (3 H), periplasmatic | 3 proton [periplasm] + Succinate [periplasm] -> 3 proton [cytosol] + Succinate [cytosol] | several | - | - | -
Sucrose diffusion extracellular to periplasm | Sucrose [extracellular space] <-> Sucrose [periplasm] | several | - | - | -
sucrose transport via PEP:Pyr PTS, periplasmatic | Phosphoenolpyruvate [cytosol] + Sucrose [periplasm] -> Pyruvate [cytosol] + Sucrose 6-phosphate [cytosol] | several | - | - | -
sulfoacetate diffusion extracellular to periplasm | sulfoacetate [extracellular space] <-> sulfoacetate [periplasm] | several | - | - | -
sulfoacetate transport via ABC system, periplasmatic | ATP [cytosol] + Water [cytosol] + sulfoacetate [periplasm] -> ADP [cytosol] + proton [cytosol] + hydrogenphosphate [cytosol] + sulfoacetate [cytosol] | several | - | - | -
Taurine diffusion extracellular to periplasm | Taurine [extracellular space] <-> Taurine [periplasm] | several | - | - | -
taurine transport via ABC system, periplasmatic | ATP [cytosol] + Water [cytosol] + Taurine [periplasm] -> ADP [cytosol] + proton [cytosol] + hydrogenphosphate [cytosol] + Taurine [cytosol] | several | 3.6.3.36 | - | -
Thiamin diffusion extracellular to periplasm | Thiamin [extracellular space] <-> Thiamin [periplasm] | several | - | - | -
thiamine transport via ABC system, periplasmatic | ATP [cytosol] + Water [cytosol] + Thiamin [periplasm] -> ADP [cytosol] + proton [cytosol] + hydrogenphosphate [cytosol] + Thiamin [cytosol] | several | - | - | -
Thiamine Transport in via Proton Antiport, periplasmatic | proton [cytosol] + Thiamin [periplasm] <-> proton [periplasm] + Thiamin [cytosol] | several | - | - | -
Thymidine diffusion extracellular to periplasm | Thymidine [extracellular space] <-> Thymidine [periplasm] | several | - | - | -
Thymidine Transport in via Proton Symport Reversible, periplasmatic | proton [periplasm] + Thymidine [periplasm] <-> proton [cytosol] + Thymidine [cytosol] | several | - | - | -
Trimethylamine N-oxide diffusion extracellular to periplasm | Trimethylamine N-oxide [extracellular space] <-> Trimethylamine N-oxide [periplasm] | several | - | - | -
trimethylamine diffusion extracellular to periplasm | trimethylamine [extracellular space] <-> trimethylamine [periplasm] | several | - | - | -
Trehalose diffusion extracellular to periplasm | Trehalose [extracellular space] <-> Trehalose [periplasm] | several | - | - | -
trehalose transport via PEP:Pyr PTS, periplasmatic | Phosphoenolpyruvate [cytosol] + Trehalose [periplasm] -> Pyruvate [cytosol] + alpha,alpha-Trehalose 6-phosphate [cytosol] | several | 2.7.1.69 | - | -
L-tryptophan diffusion extracellular to periplasm | L-tryptophan [extracellular space] <-> L-tryptophan [periplasm] | several | - | - | -
L-tryptophan reversible transport via proton symport, periplasmatic | proton [periplasm] + L-tryptophan [periplasm] <-> proton [cytosol] + L-tryptophan [cytosol] | several | - | - | -
thiosulfate(2-) diffusion extracellular to periplasm | thiosulfate(2-) [extracellular space] <-> thiosulfate(2-) [periplasm] | several | - | - | -
thiosulfate transport via ABC system, periplasmatic | ATP [cytosol] + Water [cytosol] + thiosulfate(2-) [periplasm] -> ADP [cytosol] + proton [cytosol] + hydrogenphosphate [cytosol] + thiosulfate(2-) [cytosol] | several | 3.6.3.25 | - | -
tetradecanoate (n-C14:0) diffusion extracellular to periplasm | tetradecanoate (n-C14:0) [extracellular space] <-> tetradecanoate (n-C14:0) [periplasm] | several | - | - | -
Tetradecanoate transport via proton symport, periplasmatic | proton [periplasm] + tetradecanoate (n-C14:0) [periplasm] -> proton [cytosol] + tetradecanoate (n-C14:0) [cytosol] | several | - | - | -
L-tyrosine diffusion extracellular to periplasm | L-tyrosine [extracellular space] <-> L-tyrosine [periplasm] | several | - | - | -
L-tyrosine reversible transport via proton symport, periplasmatic | proton [periplasm] + L-tyrosine [periplasm] <-> proton [cytosol] + L-tyrosine [cytosol] | several | - | - | -
uracil diffusion extracellular to periplasm | uracil [extracellular space] <-> uracil [periplasm] | several | - | - | -
uracil transport in via proton symport, periplasmatic | proton [periplasm] + uracil [periplasm] -> proton [cytosol] + uracil [cytosol] | several | - | - | -
Uridine diffusion extracellular to periplasm | Uridine [extracellular space] <-> Uridine [periplasm] | several | - | - | -
Uridine Transport in via Proton Symport Reversible, periplasmatic | proton [periplasm] + Uridine [periplasm] <-> proton [cytosol] + Uridine [cytosol] | several | - | - | -
L-valine diffusion extracellular to periplasm | L-valine [extracellular space] <-> L-valine [periplasm] | several | - | - | -
L-valine transport via ABC system, periplasmatic | ATP [cytosol] + Water [cytosol] + L-valine [periplasm] -> ADP [cytosol] + proton [cytosol] + hydrogenphosphate [cytosol] + L-valine [cytosol] | several | - | - | -
L-valine reversible transport via proton symport, periplasmatic | proton [periplasm] + L-valine [periplasm] <-> proton [cytosol] + L-valine [cytosol] | several | - | - | -
Xanthine diffusion extracellular to periplasm | Xanthine [extracellular space] <-> Xanthine [periplasm] | several | - | - | -
xanthine transport in via proton symport, periplasmatic | proton [periplasm] + Xanthine [periplasm] -> proton [cytosol] + Xanthine [cytosol] | several | - | - | -
aldehydo-D-xylose diffusion extracellular to periplasm | aldehydo-D-xylose [extracellular space] <-> aldehydo-D-xylose [periplasm] | several | - | - | -
D-xylose transport via ABC system, periplasmatic | ATP [cytosol] + Water [cytosol] + aldehydo-D-xylose [periplasm] -> ADP [cytosol] + proton [cytosol] + hydrogenphosphate [cytosol] + aldehydo-D-xylose [cytosol] | several | - | - | -
D-Xylose Reversible Transport, periplasmatic | aldehydo-D-xylose [periplasm] <-> aldehydo-D-xylose [cytosol] | several | - | - | -